One subsystem of AGORA2 Lactobacillus acidipiscis ACA DC 1533, a genome-scale metabolic model of Lactobacillus acidipiscis ACA DC 1533, version 2.01: 7 reactions and 7 genes.
Reactions are grouped by the subsystem they have in other AGORA2 strains.

1. fumarate reductase, EC 1.3.99.1
   Fumarate + Menaquinol 8 → Menaquinone 8 + Succinate  (cytoplasm)
   Genes: unknown genes and (Lacidipiscis_RS02765 or Lacidipiscis_RS02780 or Lacidipiscis_RS02825 or Lacidipiscis_RS02790 or Lacidipiscis_RS07780)

2. succinate dehydrogenase, EC 1.3.5.2
   FAD + Succinate ⇌ FADH2 + Fumarate  (cytoplasm)
   Genes: Lacidipiscis_RS02790 or Lacidipiscis_RS07780 or Lacidipiscis_RS02765 or Lacidipiscis_RS02825 or Lacidipiscis_RS02780

3. fumarate reductase, EC 1.3.99.1
   2-Demethylmenaquinol 8 + Fumarate → 2-Demethylmenaquinone 8 + Succinate  (cytoplasm)
   Genes: unknown genes and (Lacidipiscis_RS02790 or Lacidipiscis_RS07780 or Lacidipiscis_RS02765 or Lacidipiscis_RS02780 or Lacidipiscis_RS02825)

4. succinate dehydrogenase (irreversible), EC 1.3.5.2
   Ubiquinone-8 + Succinate → Fumarate + Ubiquinol-8  (cytoplasm)
   Genes: (Lacidipiscis_RS02765 or Lacidipiscis_RS02825 or Lacidipiscis_RS02780 or Lacidipiscis_RS02790 or Lacidipiscis_RS07780) and unknown genes

5. fumarate reductase, EC 1.3.99.1
   Fumarate + Ubiquinol-8 → Ubiquinone-8 + Succinate  (cytoplasm)

6. Fumarase, EC 4.2.1.2
   Fumarate + H2O ⇌ L-malate  (cytoplasm)
   Genes: Lacidipiscis_RS02760

7. malic enzyme (NAD), EC 1.1.1.38
   L-malate + NAD+ → CO2 + NADH + Pyruvate  (cytoplasm)
   Genes: Lacidipiscis_RS11200

Subsystem: Citric acid cycle